L-tryptophan biosynthesis in Mucilaginibacter pineti

Class: Amino-acid biosynthesis. Proteins placed by automatic annotation (unreviewed entries).

Sub-pathway: L-tryptophan from chorismate
Step 2 of 5: anthranilate phosphoribosyltransferase (EC 2.4.2.18). Genes: trpD (SAMN05216464_102579, A0A1G6XLF6)
  N-(5-phospho-beta-D-ribosyl)anthranilate + diphosphate = 5-phospho-alpha-D-ribose 1-diphosphate + anthranilate [RHEA:11768]
Step 3 of 5: phosphoribosylanthranilate isomerase (EC 5.3.1.24). Genes: trpF (SAMN05216464_102580, A0A1G6XLF4)
  N-(5-phospho-beta-D-ribosyl)anthranilate = 1-(2-carboxyphenylamino)-1-deoxy-D-ribulose 5-phosphate [RHEA:21540]
Step 4 of 5: indole-3-glycerol-phosphate synthase (EC 4.1.1.48). Genes: trpC (SAMN05216464_109265, A0A1G7FXP5)
  1-(2-carboxyphenylamino)-1-deoxy-D-ribulose 5-phosphate + H(+) = (1S,2R)-1-C-(indol-3-yl)glycerol 3-phosphate + CO2 + H2O [RHEA:23476]
Step 5 of 5: tryptophan synthase (EC 4.2.1.20). Genes: trpB (SAMN05216464_102581, A0A1G6XLE1), trpA (SAMN05216464_102582, A0A1G6XM83)
  (1S,2R)-1-C-(indol-3-yl)glycerol 3-phosphate + L-serine = D-glyceraldehyde 3-phosphate + L-tryptophan + H2O [RHEA:10532]
